Chlorophyll a biosynthesis I

Organism: Oryza brachyantha
Source: Plant Reactome R-OBR-1119412

Inferred computationally, by protein orthology, from the curated rice pathway; names of forms and residue numbers follow that pathway's proteins.

Parent pathway: Cofactor biosyntheses

Steps:

1. chlorophyllide a+phytyl-PP->chlorophyll a+diphosphate
Inputs: chlorophyllide a + phytyl-PP
Outputs: chlorophyll a + PPi
Location: plastid stroma
Catalysed by: LOC102706758, chlorophyll synthetase activity (EC 2.5.1.62)
Where:
  phytyl-PP = (E)-3,7,11,15-tetramethylhexadec-2-en-1-yl diphosphate

Participating genes (1): LOC102706758